MapMan bin: Lipid metabolism > fatty acid biosynthesis > mitochondrial fatty acid synthase (mtFAS) system
Species: Malus domestica
Database: MapMan bin assignment (PLAZA 5.0)
Identifier: 5.1.5
Parent bin: Lipid metabolism > fatty acid biosynthesis
Child terms with annotated genes: Lipid metabolism > fatty acid biosynthesis > mitochondrial fatty acid synthase (mtFAS) system > acyl carrier protein (mtACP) (4); Lipid metabolism > fatty acid biosynthesis > mitochondrial fatty acid synthase (mtFAS) system > phosphopantetheinyl transferase (mtPPT) (2); Lipid metabolism > fatty acid biosynthesis > mitochondrial fatty acid synthase (mtFAS) system > malonyl-CoA synthetase (mtMCS) (2); Lipid metabolism > fatty acid biosynthesis > mitochondrial fatty acid synthase (mtFAS) system > malonyl-CoA:ACP transacylase (MCAT) (2); Lipid metabolism > fatty acid biosynthesis > mitochondrial fatty acid synthase (mtFAS) system > ketoacyl-ACP synthase (mtKAS) (1); Lipid metabolism > fatty acid biosynthesis > mitochondrial fatty acid synthase (mtFAS) system > hydroxyacyl-ACP dehydratase (mtHD) (2); Lipid metabolism > fatty acid biosynthesis > mitochondrial fatty acid synthase (mtFAS) system > enoyl-ACP reductase (mtER) (1)

Lipid metabolism > fatty acid biosynthesis > mitochondrial fatty acid synthase (mtFAS) system > acyl carrier protein (mtACP) (4):
- MD07G1088600
- MD12G1263100
- MD02G1225300
- MD04G1247100

Lipid metabolism > fatty acid biosynthesis > mitochondrial fatty acid synthase (mtFAS) system > phosphopantetheinyl transferase (mtPPT) (2):
MD12G1027200 MD14G1027400

Lipid metabolism > fatty acid biosynthesis > mitochondrial fatty acid synthase (mtFAS) system > malonyl-CoA synthetase (mtMCS) (2):
MD09G1208800, MD17G1190300

Lipid metabolism > fatty acid biosynthesis > mitochondrial fatty acid synthase (mtFAS) system > malonyl-CoA:ACP transacylase (MCAT) (2):
- MD03G1055800
- MD11G1056800

Lipid metabolism > fatty acid biosynthesis > mitochondrial fatty acid synthase (mtFAS) system > ketoacyl-ACP synthase (mtKAS) (1):
- MD09G1117200

Lipid metabolism > fatty acid biosynthesis > mitochondrial fatty acid synthase (mtFAS) system > hydroxyacyl-ACP dehydratase (mtHD) (2):
- MD11G1129900
- MD11G1130200

Lipid metabolism > fatty acid biosynthesis > mitochondrial fatty acid synthase (mtFAS) system > enoyl-ACP reductase (mtER) (1):
- MD03G1107400
